superpathway of L-asparagine biosynthesis

Organism: Glycine max
Source: SoyCyc table of 20230103 (computationally predicted pathway/genome database)
The source copy stores no step order; order and directions below are inferred from shared metabolites.

Steps:
[L-asparagine biosynthesis II]
1. ATP + L-aspartate + ammonium => diphosphate + AMP + L-asparagine + H+ (EC 6.3.1.1; ASNSYNA-RXN)
   enzyme: asparagine synthetase, encoded by Glyma.20G025400, Glyma.02G228100, Glyma.11G240200, Glyma.11G170300, Glyma.11G171400, Glyma.14G195000, Glyma.18G017200, Glyma.18G061100
[L-asparagine biosynthesis I]
2. ATP + L-aspartate + L-glutamine + H2O => AMP + diphosphate + L-asparagine + L-glutamate + H+ (EC 6.3.5.4; ASNSYNB-RXN)
   enzyme: L-aspartate:L-glutamine amido-ligase (AMP-forming), encoded by Glyma.18G061100, Glyma.18G017200, Glyma.14G195000, Glyma.11G171400, Glyma.11G170300, Glyma.11G240200, Glyma.02G228100, Glyma.20G025400

Genes (8): Glyma.20G025400, Glyma.02G228100, Glyma.11G240200, Glyma.11G170300, Glyma.11G171400, Glyma.14G195000, Glyma.18G017200, Glyma.18G061100

Identifier: PWY0-1325
Pathway class: L-asparagine Biosynthesis
Sub-pathways: L-asparagine biosynthesis II; L-asparagine biosynthesis I
Evidence in the reference record: computational

Summary (from the reference record of this pathway):
L-asparagine is synthesized in Escherichia coli from L-aspartate by either of two reactions, utilizing either L-glutamine or ammonia as the amino group donor. Both reactions are ATP driven and yield AMP and pyrophosphate.

The first reaction is catalyzed only by asparagine synthetase B, while the second reaction is catalyzed by both asparagine synthetase A and asparagine synthetase B,

Null mutations in both encoding genes, asnA and asnB, result in asparagine auxotrophy, as does a null mutation only in asnB under conditions of ammonia-limited growth. A null mutation only in asnA has no observable phenotype.

The only known role of asparagine in the metabolism of Escherichia coli is as a constituent of protein.

Review: Reitzer, L. (2004) "Biosynthesis of Glutamate, Aspartate, Asparagine, L-Alanine, and D-Alanine." EcoSal 3.6.1.3 [ECOSAL].
